[NiFe] hydrogenase maturation in Bradyrhizobium sacchari

Class: Protein modification. Proteins placed by automatic annotation (unreviewed entries).

Member. Genes: FBZ95_109176 (A0A560JGB8)
  C-terminal L-cysteinyl-[HypE protein] + carbamoyl phosphate + ATP + H2O = C-terminal S-carboxamide-L-cysteinyl-[HypE protein] + AMP + phosphate + diphosphate + H(+) [RHEA:55636]
